Pathway: Cysteine and methionine metabolism - Methylotuvimicrobium buryatense
KEGG pathway mbur00270
Organism: Methylotuvimicrobium buryatense (Prokaryotes > Bacteria > other Gammaproteobacteria > Methylotuvimicrobium)
Projected from a reference pathway through KEGG orthologs, so not all of it need apply to this organism.
Class: Metabolism > Amino acid metabolism

Cysteine and methionine are sulfur-containing amino acids. Cysteine is synthesized from serine through different pathways in different organism groups. In bacteria and plants, cysteine is converted from serine (via acetylserine) by transfer of hydrogen sulfide. In animals, methionine-derived homocysteine is used as sulfur source and its condensation product with serine (cystathionine) is converted to cysteine. Cysteine is metabolized to pyruvate in multiple routes. Methionine is an essential amino acid, which animals cannot synthesize. In bacteria and plants, methionine is synthesized from aspartate. S-Adenosylmethionine (SAM), synthesized from methionine and ATP, is a methyl group donor in many important transfer reactions including DNA methylation for regulation of gene expression. SAM may also be used to regenerate methionine in the methionine salvage pathway.

Cysteine biosynthesis, serine => cysteine (module M00021, complete in this genome):
(1) L-Serine <=> O-Acetyl-L-serine. L-Serine + Acetyl-CoA <=> O-Acetyl-L-serine + CoA (R00586, EC 2.3.1.30). Catalysed by serine O-acetyltransferase: cysE (EQU24_14260), cysE (EQU24_17345).
(2) O-Acetyl-L-serine + Hydrogen sulfide => L-Cysteine. O-Acetyl-L-serine + Hydrogen sulfide <=> L-Cysteine + Acetate (R00897, EC 2.5.1.47). Catalysed by cysteine synthase: cysK (EQU24_09260).

Methionine salvage pathway (module M00034, partly present):
(1) L-Methionine => S-Adenosyl-L-methionine. Orthophosphate + Diphosphate + S-Adenosyl-L-methionine <=> ATP + L-Methionine + H2O (R00177, EC 2.5.1.6). Catalysed by S-adenosylmethionine synthetase: EQU24_00530.
(2) S-Adenosyl-L-methionine => S-Adenosylmethioninamine. S-Adenosyl-L-methionine + H+ <=> S-Adenosylmethioninamine + CO2 (R00178, EC 4.1.1.50). Catalysed by S-adenosylmethionine decarboxylase: speD (EQU24_00115).
(3) S-Adenosylmethioninamine => 5'-Methylthioadenosine. S-Adenosylmethioninamine + Putrescine <=> 5'-Methylthioadenosine + Spermidine (R01920, EC 2.5.1.16). Catalysed by spermidine synthase: EQU24_04145, EQU24_17905.
(4) 5'-Methylthioadenosine => 5-Methylthio-D-ribose. 5'-Methylthioadenosine + H2O <=> Adenine + 5-Methylthio-D-ribose (R01401, EC 3.2.2.9). Catalysed by adenosylhomocysteine nucleosidase: EQU24_15375.
(5) 5-Methylthio-D-ribose => S-Methyl-5-thio-D-ribose 1-phosphate. Reaction R04143. No gene is listed for this step.
- Alternative to steps 4-5: 5'-Methylthioadenosine => S-Methyl-5-thio-D-ribose 1-phosphate. 5'-Methylthioadenosine + Orthophosphate <=> Adenine + S-Methyl-5-thio-D-ribose 1-phosphate (R01402, EC 2.4.2.28). Catalysed by purine-nucleoside/S-methyl-5'-thioadenosine phosphorylase / adenosine deaminase: pgeF (EQU24_12985).
(6) S-Methyl-5-thio-D-ribose 1-phosphate <=> S-Methyl-5-thio-D-ribulose 1-phosphate (R04420, EC 5.3.1.23). Catalysed by methylthioribose-1-phosphate isomerase: mtnA (EQU24_13125).
(7) S-Methyl-5-thio-D-ribulose 1-phosphate => 2,3-Diketo-5-methylthiopentyl-1-phosphate. S-Methyl-5-thio-D-ribulose 1-phosphate <=> 2,3-Diketo-5-methylthiopentyl-1-phosphate + H2O (R07392, EC 4.2.1.109). Catalysed by methylthioribulose-1-phosphate dehydratase: EQU24_06645.
(8) 2,3-Diketo-5-methylthiopentyl-1-phosphate => 2-Hydroxy-3-keto-5-methylthiopentenyl-1-phosphate. Reaction R07393. No gene is listed for this step.
(9) 2-Hydroxy-3-keto-5-methylthiopentenyl-1-phosphate => 1,2-Dihydroxy-5-(methylthio)pent-1-en-3-one. Reaction R07394. No gene is listed for this step.
- Alternative to steps 8-9: 2,3-Diketo-5-methylthiopentyl-1-phosphate => 1,2-Dihydroxy-5-(methylthio)pent-1-en-3-one. 2,3-Diketo-5-methylthiopentyl-1-phosphate + H2O <=> 1,2-Dihydroxy-5-(methylthio)pent-1-en-3-one + Orthophosphate (R07395, EC 3.1.3.77). Catalysed by enolase-phosphatase E1: mtnC (EQU24_06635).
(10) 1,2-Dihydroxy-5-(methylthio)pent-1-en-3-one => 4-Methylthio-2-oxobutanoic acid. 1,2-Dihydroxy-5-(methylthio)pent-1-en-3-one + Oxygen <=> 4-Methylthio-2-oxobutanoic acid + Formate (R07364, EC 1.13.11.54). Catalysed by 1,2-dihydroxy-3-keto-5-methylthiopentene dioxygenase: EQU24_06640.
(11) 4-Methylthio-2-oxobutanoic acid => L-Methionine. Reaction R07396 or R12507. No gene is listed for this step.

Methionine biosynthesis, aspartate => homoserine => methionine (module M00017, partly present):
(1) L-Aspartate => 4-Phospho-L-aspartate. ATP + L-Aspartate <=> ADP + 4-Phospho-L-aspartate (R00480, EC 2.7.2.4). Catalysed by aspartate kinase: EQU24_07945.
(2) 4-Phospho-L-aspartate => L-Aspartate 4-semialdehyde. L-Aspartate 4-semialdehyde + Orthophosphate + NADP+ <=> 4-Phospho-L-aspartate + NADPH + H+ (R02291, EC 1.2.1.11). Catalysed by aspartate-semialdehyde dehydrogenase: EQU24_18765.
(3) L-Aspartate 4-semialdehyde <=> L-Homoserine. L-Homoserine + NAD+ <=> L-Aspartate 4-semialdehyde + NADH + H+ (R01773, EC 1.1.1.3). Catalysed by homoserine dehydrogenase: EQU24_11775. Alternatively: L-Homoserine + NADP+ <=> L-Aspartate 4-semialdehyde + NADPH + H+ (R01775, EC 1.1.1.3). Catalysed by homoserine dehydrogenase: EQU24_11775.
(4) L-Homoserine <=> O-Succinyl-L-homoserine. Succinyl-CoA + L-Homoserine <=> CoA + O-Succinyl-L-homoserine (R01777, EC 2.3.1.46). Catalysed by homoserine O-succinyltransferase/O-acetyltransferase: EQU24_17945.
(5) O-Succinyl-L-homoserine => L-Cystathionine. Reaction R03260. No gene is listed for this step.
(6) From the product of step 3: L-Homoserine => O-Phospho-L-homoserine. Reaction R01771. No gene is listed for this step.
(7) O-Phospho-L-homoserine => L-Cystathionine. Reaction R13363. No gene is listed for this step.
(8) L-Cystathionine => L-Homocysteine. Reaction R01286. No gene is listed for this step.
(9) L-Homocysteine => L-Methionine. 5-Methyltetrahydrofolate + L-Homocysteine <=> Tetrahydrofolate + L-Methionine (R00946, EC 2.1.1.13). Catalysed by 5-methyltetrahydrofolate--homocysteine methyltransferase: metH (EQU24_19270).

Methionine degradation (module M00035, partly present):
(1) L-Methionine => S-Adenosyl-L-methionine. Reaction R00177 (EQU24_00530), as in step 1 of module M00034.
(2) S-Adenosyl-L-methionine => S-Adenosyl-L-homocysteine. S-Adenosyl-L-methionine + DNA cytosine <=> S-Adenosyl-L-homocysteine + 5-Methylcytosine in DNA (R04858, EC 2.1.1.37). Catalysed by DNA (cytosine-5)-methyltransferase 1: EQU24_01285.
(3) S-Adenosyl-L-homocysteine => L-Homocysteine. S-Adenosyl-L-homocysteine + H2O <=> Adenosine + L-Homocysteine (R00192, EC 3.13.2.1). Catalysed by adenosylhomocysteinase: EQU24_00535.
(4) L-Serine + L-Homocysteine => L-Cystathionine. Reaction R01290. No gene is listed for this step.

Further reactions:
- 5'-Methylthioadenosine => 5'-S-Methyl-5'-thioinosine. 5'-Methylthioadenosine + H2O <=> 5'-S-Methyl-5'-thioinosine + Ammonia (R09660, EC 3.5.4.31). Catalysed by 5-methylthioadenosine/S-adenosylhomocysteine deaminase: EQU24_13130.
- 5'-S-Methyl-5'-thioinosine => S-Methyl-5-thio-D-ribose 1-phosphate. 5'-S-Methyl-5'-thioinosine + Orthophosphate <=> Hypoxanthine + S-Methyl-5-thio-D-ribose 1-phosphate (R09668, EC 2.4.2.44). Catalysed by 5'-methylthioinosine phosphorylase: EQU24_18730.
- 1,2-Dihydroxy-5-(methylthio)pent-1-en-3-one => 3-(Methylthio)propanoate. 1,2-Dihydroxy-5-(methylthio)pent-1-en-3-one + Oxygen <=> 3-(Methylthio)propanoate + Formate + CO (R07363, EC 1.13.11.53). Catalysed by 1,2-dihydroxy-3-keto-5-methylthiopentene dioxygenase: EQU24_06640.
- S-Inosyl-L-homocysteine => S-Adenosyl-L-homocysteine. S-Adenosyl-L-homocysteine + H2O <=> S-Inosyl-L-homocysteine + Ammonia (R00193, EC 3.5.4.28). Catalysed by 5-methylthioadenosine/S-adenosylhomocysteine deaminase: EQU24_13130.
- L-Homoserine => O-Acetyl-L-homoserine. Acetyl-CoA + L-Homoserine <=> CoA + O-Acetyl-L-homoserine (R01776, EC 2.3.1.31). Catalysed by homoserine O-succinyltransferase/O-acetyltransferase: EQU24_17945.
- 2-Oxobutanoate <=> (S)-2-Aminobutanoate. (S)-2-Aminobutanoate + 2-Oxoglutarate <=> 2-Oxobutanoate + L-Glutamate (R10991, EC 2.6.1.42). Catalysed by branched-chain amino acid aminotransferase: EQU24_07045.
- (S)-2-Aminobutanoate => gamma-L-Glutamyl-L-2-aminobutyrate. ATP + L-Glutamate + (S)-2-Aminobutanoate <=> ADP + Orthophosphate + gamma-L-Glutamyl-L-2-aminobutyrate (R10993, EC 6.3.2.2). Catalysed by glutamate---cysteine ligase: EQU24_07115.
- O-Succinyl-L-homoserine => L-Homocysteine. O-Succinyl-L-homoserine + Hydrogen sulfide <=> L-Homocysteine + Succinate (R01288, EC 2.5.1.-). Catalysed by O-succinylhomoserine sulfhydrylase: EQU24_13175.
- 3-Sulfino-L-alanine => 3-Sulfinylpyruvate. 3-Sulfino-L-alanine + 2-Oxoglutarate <=> 3-Sulfinylpyruvate + L-Glutamate (R02619, EC 2.6.1.1). Catalysed by aspartate aminotransferase: EQU24_07340.
- Mercaptopyruvate => 3-Mercaptolactate. 3-Mercaptolactate + NAD+ <=> Mercaptopyruvate + NADH + H+ (R03104, EC 1.1.1.27). Catalysed by L-lactate dehydrogenase: EQU24_19220.
- Mercaptopyruvate => Pyruvate. Mercaptopyruvate + Thioredoxin <=> Hydrogen sulfide + Pyruvate + Thioredoxin disulfide (R03105, EC 2.8.1.2). Catalysed by thiosulfate/3-mercaptopyruvate sulfurtransferase: EQU24_07265.
- L-Cysteine <=> Mercaptopyruvate. L-Cysteine + 2-Oxoglutarate <=> Mercaptopyruvate + Glutamate (R00896, EC 2.6.1.1). Catalysed by aspartate aminotransferase: EQU24_07340.
- L-Cysteate <=> 3-Sulfopyruvate. L-Cysteate + 2-Oxoglutarate <=> 3-Sulfopyruvate + L-Glutamate (R02433, EC 2.6.1.1). Catalysed by aspartate aminotransferase: EQU24_07340.
- L-Serine => Dehydroalanine. L-Serine <=> Dehydroalanine + H2O (R00590, EC 4.3.1.17). Catalysed by L-serine dehydratase: EQU24_13000.
- O-Phospho-L-serine <=> 3-Phosphonooxypyruvate. O-Phospho-L-serine + 2-Oxoglutarate <=> 3-Phosphonooxypyruvate + L-Glutamate (R04173, EC 2.6.1.52). Catalysed by phosphoserine aminotransferase: serC (EQU24_14395).
- 3-Phosphonooxypyruvate <=> 3-Phospho-D-glycerate. 3-Phospho-D-glycerate + NAD+ <=> 3-Phosphonooxypyruvate + NADH + H+ (R01513, EC 1.1.1.95). Catalysed by D-3-phosphoglycerate dehydrogenase / 2-oxoglutarate reductase: EQU24_16655.
- O-Phospho-L-serine => L-Cysteine. O-Phospho-L-serine + Hydrogen sulfide <=> L-Cysteine + Orthophosphate (R07274, EC 2.5.1.47). Catalysed by cysteine synthase: cysK.
- O-Acetyl-L-serine => S-Sulfo-L-cysteine. O-Acetyl-L-serine + Thiosulfate <=> S-Sulfo-L-cysteine + Acetate (R03132, EC 2.5.1.144). Catalysed by S-sulfo-L-cysteine synthase (O-acetyl-L-serine-dependent): cysM (EQU24_12595).
- (2R)-3-Sulfolactate <=> 3-Sulfopyruvate. (2R)-3-Sulfolactate + NAD+ <=> 3-Sulfopyruvate + NADH + H+ (R07136, EC 1.1.1.37). Catalysed by malate dehydrogenase: EQU24_04575.

Compounds on the reference map, across all species:
S-Adenosyl-L-methionine; S-Adenosyl-L-homocysteine; Pyruvate; L-Alanine; L-Aspartate; Glutathione; Sulfate; L-Serine; L-Methionine; Sulfite; L-Cysteine; 2-Oxobutanoate; L-Homocysteine; 5'-Methylthioadenosine; 3-Phospho-D-glycerate; L-Homoserine; Hydrogen sulfide; Methanethiol; L-Aspartate 4-semialdehyde; L-Cystine; L-Cysteate; 3-Sulfino-L-alanine; D-Cysteine; Mercaptopyruvate; O-Acetyl-L-serine; O-Phospho-L-serine; O-Acetyl-L-homoserine; O-Succinyl-L-homoserine; S-Adenosylmethioninamine; 4-Methylthio-2-oxobutanoic acid; 1-Aminocyclopropane-1-carboxylate; L-Homocystine; Thiocysteine; Dehydroalanine; L-Cystathionine; (S)-2-Aminobutanoate; L-Methionine S-oxide; 4-Phospho-L-aspartate; 5-Methylthio-D-ribose; N-Formylmethionine; 3-Phosphonooxypyruvate; S-Inosyl-L-homocysteine; S-Ribosyl-L-homocysteine; S-Methyl-5-thio-D-ribose 1-phosphate; S-Methyl-5-thio-D-ribulose 1-phosphate; Nicotianamine; Aminoacyl-L-methionine; S-Glutathionyl-L-cysteine; 3-Sulfinylpyruvate; 3-Sulfopyruvate; 3-Mercaptolactate; S-Sulfo-L-cysteine; Ethylene; 3-(Methylthio)propanoate; Sulfur dioxide; 1-Deoxy-D-xylulose 5-phosphate; HSO3-; (S)-3-Sulfolactate; (2R)-3-Sulfolactate; 1,2-Dihydroxy-5-(methylthio)pent-1-en-3-one; 2,3-Diketo-5-methylthiopentyl-1-phosphate; 2-Hydroxy-3-keto-5-methylthiopentenyl-1-phosphate; N-Acyl-L-homoserine lactone; 5'-S-Methyl-5'-thioinosine; gamma-L-Glutamyl-L-2-aminobutyrate; Ophthalmate; S-Methyl-1-thio-D-xylulose 5-phosphate

Modules complete in this genome:
- Cysteine biosynthesis, serine => cysteine (M00021)

Related pathways:
- Glycolysis / Gluconeogenesis; Alanine, aspartate and glutamate metabolism; Glycine, serine and threonine metabolism; Valine, leucine and isoleucine biosynthesis; Taurine and hypotaurine metabolism; Glutathione metabolism; Pyruvate metabolism; Propanoate metabolism; Pantothenate and CoA biosynthesis; Terpenoid backbone biosynthesis; Sulfur metabolism
